# RNA processing > RNA modification > N6-threonylcarbamoylation

Organism: Beta vulgaris
Source: MapMan bin assignment (PLAZA 5.0)

RNA processing > RNA modification > N6-threonylcarbamoylation > threonylcarbamoyl-AMP synthase (SUA5) (1):
EL10Ac7g18241

RNA processing > RNA modification > N6-threonylcarbamoylation > KEOPS/EKC threonylcarbamoyl-AMP synthase complex (4):
EL10Ac3g05270, EL10Ac3g06008, EL10Ac5g10525, EL10Ac5g11497

RNA processing > RNA modification > N6-threonylcarbamoylation > mitochondrial tRNA threonylcarbamoyl transferase (1):
EL10Ac1g00871

RNA processing > RNA modification > N6-threonylcarbamoylation > tRNA adenine-N6-methyltransferase (1):
EL10Ac8g18256

Identifier: 16.5.2
Parent bin: RNA processing > RNA modification
Child terms with annotated genes: RNA processing > RNA modification > N6-threonylcarbamoylation > threonylcarbamoyl-AMP synthase (SUA5) (1); RNA processing > RNA modification > N6-threonylcarbamoylation > KEOPS/EKC threonylcarbamoyl-AMP synthase complex (4); RNA processing > RNA modification > N6-threonylcarbamoylation > mitochondrial tRNA threonylcarbamoyl transferase (1); RNA processing > RNA modification > N6-threonylcarbamoylation > tRNA adenine-N6-methyltransferase (1)
